Ribosome - Corvus cornix (hooded crow)
KEGG pathway ccw03010
Organism: Corvus cornix (hooded crow) (Eukaryotes > Animals > Birds > Passeriformes)
Projected from a reference pathway through KEGG orthologs, so not all of it need apply to this organism.
Class: Genetic Information Processing > Translation

[Genes]
  MRPS2 (104688349): LOW QUALITY PROTEIN: 28S ribosomal protein S2, mitochondrial [K02967]
  MRPS5 (104696629): 28S ribosomal protein S5, mitochondrial isoform X2 [K02988]
  MRPS6 (104698054): 28S ribosomal protein S6, mitochondrial [K02990]
  MRPS7 (104694311): 28S ribosomal protein S7, mitochondrial [K02992]
  MRPS9 (104686079): 28S ribosomal protein S9, mitochondrial [K02996]
  MRPS10 (104685661): 28S ribosomal protein S10, mitochondrial isoform X2 [K02946]
  MRPS11 (104684085): LOW QUALITY PROTEIN: 28S ribosomal protein S11, mitochondrial [K02948]
  MRPS14 (104693590): 28S ribosomal protein S14, mitochondrial [K02954]
  MRPS16 (120411103): 28S ribosomal protein S16, mitochondrial [K02959]
  MRPS17 (104691089): 28S ribosomal protein S17, mitochondrial [K02961]
  MRPS18A (104684483): 39S ribosomal protein S18a, mitochondrial [K02963]
  MRPS18C (104697249): 28S ribosomal protein S18c, mitochondrial [K02963]
  RPS2 (104685000): 40S ribosomal protein S2 [K02981]
  RPS3 (104698125): 40S ribosomal protein S3 [K02985]
  RPS3A (104697309): 40S ribosomal protein S3a [K02984]
  RPS4X (104691576): 40S ribosomal protein S4, X isoform [K02987]
  RPS6 (104685276): 40S ribosomal protein S6 [K02991]
  RPS7 (104685462): 40S ribosomal protein S7 [K02993]
  RPS8 (104695540): 40S ribosomal protein S8 [K02995]
  RPS10 (104692383): 40S ribosomal protein S10 [K02947]
  RPS11 (104698079): 40S ribosomal protein S11 [K02949]
  RPS12 (104690562): 40S ribosomal protein S12 [K02951]
  RPS13 (104687848): 40S ribosomal protein S13 [K02953]
  RPS14 (104689573): 40S ribosomal protein S14 [K02955]
  RPS15 (104697068): 40S ribosomal protein S15 [K02958]
  RPS15A (104684888): 40S ribosomal protein S15a [K02957]
  RPS16 (104698413): 40S ribosomal protein S16 [K02960]
  RPS17 (104697527): 40S ribosomal protein S17 [K02962]
  RPS20 (104690429): 40S ribosomal protein S20 [K02969]
  RPS21 (104687641): 40S ribosomal protein S21 [K02971]
  RPS23 (104695851): 40S ribosomal protein S23 [K02973]
  RPS24 (104697848): 40S ribosomal protein S24 isoform X1 [K02974]
  RPS25 (104692043): 40S ribosomal protein S25 [K02975]
  RPS27L (104683795): 40S ribosomal protein S27-like isoform X1 [K02978]
  RPS27A (104691553): ubiquitin-40S ribosomal protein S27a [K02977]
  RPS28 (120411423): 40S ribosomal protein S28 [K02979]
  RPS29 (104695884): 40S ribosomal protein S29 [K02980]
  RPSA (104688989): 40S ribosomal protein SA [K02998]
  MRPL1 (104696852): 39S ribosomal protein L1, mitochondrial [K02863]
  MRPL2 (104696665): 39S ribosomal protein L2, mitochondrial [K02886]
  MRPL3 (104689015): 39S ribosomal protein L3, mitochondrial [K02906]
  MRPL12 (104698229): 39S ribosomal protein L12, mitochondrial [K02935]
  MRPL13 (104692872): 39S ribosomal protein L13, mitochondrial isoform X1 [K02871]
  MRPL14 (104684407): 39S ribosomal protein L14, mitochondrial [K02874]
  MRPL15 (104690387): 39S ribosomal protein L15, mitochondrial [K02876]
  MRPL16 (120410080): 39S ribosomal protein L16, mitochondrial [K02878]
  MRPL17 (120411513): LOW QUALITY PROTEIN: 39S ribosomal protein L17, mitochondrial [K02879]
  MRPL18 (104693906): 39S ribosomal protein L18, mitochondrial [K02881]
  MRPL19 (104685486): 39S ribosomal protein L19, mitochondrial [K02884]
  MRPL20 (104693395): 39S ribosomal protein L20, mitochondrial [K02887]
  MRPL21 (104684534): 39S ribosomal protein L21, mitochondrial [K02888]
  MRPL22 (104689551): 39S ribosomal protein L22, mitochondrial [K02890]
  MRPL23 (104687759): LOW QUALITY PROTEIN: 39S ribosomal protein L23, mitochondrial [K02892]
  MRPL27 (104694293): 39S ribosomal protein L27, mitochondrial [K02899]
  MRPL28 (104684682): 39S ribosomal protein L28, mitochondrial [K02902]
  MRPL30 (104686050): 39S ribosomal protein L30, mitochondrial [K02907]
  MRPL32 (104688912): 39S ribosomal protein L32, mitochondrial [K02911]
  MRPL33 (104685757): 39S ribosomal protein L33, mitochondrial isoform X1 [K02913]
  MRPL35 (104690929): 39S ribosomal protein L35, mitochondrial [K02916]
  RPL3L (104684752): 60S ribosomal protein L3-like [K02925]
  RPL3 (104696527): 60S ribosomal protein L3 [K02925]
  RPL4 (104684069): 60S ribosomal protein L4 [K02930]
  RPL5 (104695565): 60S ribosomal protein L5 [K02932]
  RPL6 (104688669): 60S ribosomal protein L6 [K02934]
  RPL7 (104692915): 60S ribosomal protein L7 [K02937]
  RPL7A (104688331): 60S ribosomal protein L7a [K02936]
  RPL8 (104686229): 60S ribosomal protein L8 [K02938]
  RPL9 (104690674): 60S ribosomal protein L9 [K02940]
  RPL10A (104692387): 60S ribosomal protein L10a isoform X2 [K02865]
  RPL12 (104688432): 60S ribosomal protein L12 [K02870]
  RPL13 (104691934): 60S ribosomal protein L13 [K02873]
  RPL14 (104689286): 60S ribosomal protein L14 [K02875]
  RPL15 (104689057): 60S ribosomal protein L15 [K02877]
  RPL17 (104686723): 60S ribosomal protein L17 [K02880]
  RPL18A (104698354): 60S ribosomal protein L18a [K02882]
  RPL19 (120411372): 60S ribosomal protein L19 [K02885]
  RPL21 (104689888): 60S ribosomal protein L21 [K02889]
  RPL22L1 (104688149): 60S ribosomal protein L22-like 1 [K02891]
  RPL22 (104693377): 60S ribosomal protein L22 [K02891]
  RPL23 (104684182): 60S ribosomal protein L23 [K02894]
  RPL23A (104691056): 60S ribosomal protein L23a [K02893]
  RSL24D1 (104684020): probable ribosome biogenesis protein RLP24 [K02896]
  RPL24 (104687016): 60S ribosomal protein L24 [K02896]
  RPL26L1 (104689502): 60S ribosomal protein L26-like 1 [K02898]
  RPL27 (104697827): 60S ribosomal protein L27 [K02901]
  RPL27A (104687795): 60S ribosomal protein L27a [K02900]
  RPL29 (104683232): 60S ribosomal protein L29 [K02905]
  RPL30 (104692892): 60S ribosomal protein L30 [K02908]
  RPL31 (104686059): 60S ribosomal protein L31 [K02910]
  RPL32 (104683402): 60S ribosomal protein L32 [K02912]
  RPL34 (104697119): 60S ribosomal protein L34 [K02915]
  RPL35 (104688517): 60S ribosomal protein L35 [K02918]
  RPL35A (104687950): 60S ribosomal protein L35a [K02917]
  RPL36 (104696931): LOW QUALITY PROTEIN: 60S ribosomal protein L36 [K02920]
  RPL37 (104686760): 60S ribosomal protein L37 [K02922]
  RPL37A (104694202): 60S ribosomal protein L37a isoform X1 [K02921]
  RPL38 (109146059): 60S ribosomal protein L38 [K02923]
  RPL39 (104694431): 60S ribosomal protein L39 [K02924]
  UBA52 (104697383): ubiquitin-60S ribosomal protein L40 [K02927]
  RPL36A (104691735): 60S ribosomal protein L36a [K02929]
  RPLP0 (104688755): 60S acidic ribosomal protein P0 [K02941]
  RPLP1 (120409661): LOW QUALITY PROTEIN: 60S acidic ribosomal protein P1 [K02942]
  RPLP2 (104690442): 60S acidic ribosomal protein P2 [K02943]
  109950918: 5S ribosomal RNA [K01981]
